# Retinol metabolism - Anopheles gambiae (malaria mosquito)
KEGG pathway aga00830
Organism: Anopheles gambiae (malaria mosquito) (Eukaryotes > Animals > Insects > Diptera)
Projected from a reference pathway through KEGG orthologs, so not all of it need apply to this organism.
Class: Metabolism > Metabolism of cofactors and vitamins

Reactions:
Retinoate => all-trans-Retinoyl-beta-glucuronide. Retinoate + UDP-glucuronate <=> all-trans-Retinoyl-beta-glucuronide + UDP (R02902, EC 2.4.1.17). Catalysed by glucuronosyltransferase: 5667252, 1276422, 1276423, 1278034, 1273643, 1280096, 1273185, 1277959, 133393326, 133394002, 1269640, 1269809, 1270287, 1271193.
11-cis-Retinol => 11-cis-Retinyl palmitate. Palmitoyl-CoA + 11-cis-Retinol <=> CoA + 11-cis-Retinyl palmitate (R08381, EC 2.3.1.76). Catalysed by diacylglycerol O-acyltransferase 1: mdy (1278117).
9-cis-Retinol <=> 9-cis-Retinal. 9-cis-Retinol + NADP+ <=> 9-cis-Retinal + NADPH + H+ (R08383, EC 1.1.1.-). Catalysed by dehydrogenase/reductase SDR family member 4: Dhrs4 (1269748); retinol dehydrogenase 12: 1269657, 1277128.
Retinol <=> Retinal. Retinol + NAD+ <=> Retinal + NADH + H+ (R02124, EC 1.1.1.1, 1.1.1.105). Catalysed by S-(hydroxymethyl)glutathione dehydrogenase / alcohol dehydrogenase: Fdh (1275240); all-trans-retinol dehydrogenase (NAD+): Ldsdh1 (1271983), 1273476, 1277830, 1279655.
Retinol => Retinyl ester. Acyl-CoA + Retinol <=> CoA + Retinyl ester (R02366, EC 2.3.1.76). Catalysed by diacylglycerol O-acyltransferase 1: mdy.
Retinol <=> Retinyl palmitate. Palmitoyl-CoA + Retinol <=> CoA + Retinyl palmitate (R02367, EC 2.3.1.76). Catalysed by diacylglycerol O-acyltransferase 1: mdy.
Retinol <=> Retinal. Retinol + NADP+ <=> Retinal + NADPH + H+ (R08379, EC 1.1.1.300). Catalysed by dehydrogenase/reductase SDR family member 4: Dhrs4; retinol dehydrogenase 12: 1269657, 1277128; retinol dehydrogenase 13: 1276653.
